Organism: Calamus simplicifolius
Source: MapMan bin assignment (PLAZA 5.0)

Electron supply (11):
CALSI_Maker00000881, CALSI_Maker00002404, CALSI_Maker00005602, CALSI_Maker00005908, CALSI_Maker00005955, CALSI_Maker00013915, CALSI_Maker00026687, CALSI_Maker00029233, CALSI_Maker00032530, CALSI_Maker00035516, CALSI_Maker00048457

Delta-9 stearoyl-ACP desaturase (15):
CALSI_Maker00002100, CALSI_Maker00004236, CALSI_Maker00004246, CALSI_Maker00006292, CALSI_Maker00006368, CALSI_Maker00010699, CALSI_Maker00010709, CALSI_Maker00013935, CALSI_Maker00026782, CALSI_Maker00026870, CALSI_Maker00026886, CALSI_Maker00027169, CALSI_Maker00037479, CALSI_Maker00038168, CALSI_Maker00039265

Delta-12/delta-15 desaturase (10):
CALSI_Maker00039624, CALSI_Maker00043232, CALSI_Maker00024407, CALSI_Maker00031452, CALSI_Maker00042947, CALSI_Maker00031000, CALSI_Maker00001650, CALSI_Maker00014003, CALSI_Maker00013693, CALSI_Maker00024406

Trans-delta-3-hexadecenoic phosphatidylglycerol desaturase (1):
CALSI_Maker00008122

MapMan bin: Lipid metabolism > fatty acid biosynthesis > fatty acid desaturation
Identifier: 5.1.7
Parent bin: Lipid metabolism > fatty acid biosynthesis
Child terms with annotated genes: Lipid metabolism > fatty acid biosynthesis > fatty acid desaturation > electron supply (11); Lipid metabolism > fatty acid biosynthesis > fatty acid desaturation > delta-9 stearoyl-ACP desaturase (15); Lipid metabolism > fatty acid biosynthesis > fatty acid desaturation > delta-12/delta-15 fatty acid desaturase (FAD2/3/6-8) (10); Lipid metabolism > fatty acid biosynthesis > fatty acid desaturation > trans-delta-3-hexadecenoic acid phosphatidylglycerol desaturase (FAD4) (1)
